Organism: Solanum tuberosum
Source: MapMan bin assignment (PLAZA 5.0)

Genes assigned to this bin (1):
- LOC102594987 (succinate dehydrogenase subunit 7A, mitochondrial-like)

MapMan bin: Cellular respiration > tricarboxylic acid cycle > succinate dehydrogenase complex > components > component SDH7
Identifier: 2.3.6.1.7
Parent bin: Cellular respiration > tricarboxylic acid cycle > succinate dehydrogenase complex > components
